misc > cytochrome P450;misc > misc2;hormone metabolism > brassinosteroid > synthesis-degradation > BRs > metabolic regulation;hormone metabolism > auxin > signal transduction;secondary metabolism > isoprenoids > carotenoids
Chlamydomonas reinhardtii, MapMan bin assignment (MapMan 3, JGI v5.5)

Parent bin: misc > cytochrome P450;misc > misc2;hormone metabolism > brassinosteroid > synthesis-degradation > BRs > metabolic regulation;hormone metabolism > auxin > signal transduction;secondary metabolism > isoprenoids
Child terms with annotated genes: misc > cytochrome P450;misc > misc2;hormone metabolism > brassinosteroid > synthesis-degradation > BRs > metabolic regulation;hormone metabolism > auxin > signal transduction;secondary metabolism > isoprenoids > carotenoids > carotenoid epsilon ring hydroxylase (1)

misc > cytochrome P450;misc > misc2;hormone metabolism > brassinosteroid > synthesis-degradation > BRs > metabolic regulation;hormone metabolism > auxin > signal transduction;secondary metabolism > isoprenoids > carotenoids > carotenoid epsilon ring hydroxylase (1):
CHLRE_07g340850v5
